Organism: Spirodela polyrhiza
Source: MapMan bin assignment (PLAZA 5.0)

Genes assigned to this bin (3):
- Spipo12G0044800
- Spipo7G0049700
- Spipo4G0061600

MapMan bin: Protein modification > phosphorylation > protein aspartate phosphatase superfamily > FCP phosphatase families > subcluster H/CPL3-4 phosphatase
Identifier: 18.4.26.1.6
Parent bin: Protein modification > phosphorylation > protein aspartate phosphatase superfamily > FCP phosphatase families
